Glycine, serine, alanine, and threonine metabolism in Thiomonas intermedia ATCC 15466
Subsystem of EMBL GEMs Thiomonas intermedia ATCC 15466, a genome-scale metabolic model of Thiomonas intermedia ATCC 15466. It holds 3 reactions and 3 genes.
The model file names no subsystems; reactions are grouped by the subsystem or pathway that their identifiers have in BiGG, VMH, KEGG or MetaCyc, so a group may be only a fragment of its pathway.

reaction | equation | compartment | EC | gene rule | PMID
HSDx | L-Homoserine + NAD+ <-> L-Aspartate 4-semialdehyde + H+ + NADH | cytosol | 1.1.1.3 | WP_079415724.1 | -
L-allo-Threonine Aldolase | L-Allo-threonine -> Acetaldehyde + Glycine | cytosol | 4.1.2.5 | WP_079416439.1 or WP_079418495.1 | -
Threonine aldolase | L-Threonine -> Acetaldehyde + Glycine | cytosol | 4.1.2.5 | WP_079416439.1 or WP_079418495.1 | -

Genes: WP_079415724.1, WP_079416439.1, WP_079418495.1